Acetoin degradation in Nonomuraea deserti

Class: Ketone degradation. Proteins placed by automatic annotation (unreviewed entries).

Other members. Genes: E1292_05110 (A0A4R4W7C2)
